IMP biosynthesis via de novo pathway in Bifidobacterium gallicum DSM 20093 = LMG 11596

Class: Purine metabolism. Proteins placed by automatic annotation (unreviewed entries).

Sub-pathway: IMP from 5-formamido-1-(5-phospho-D-ribosyl)imidazole-4-carboxamide
Step 1 of 1: IMP cyclohydrolase (EC 3.5.4.10); phosphoribosylaminoimidazolecarboxamide formyltransferase (EC 2.1.2.3). Genes: purH (BGLCM_1046, A0A087AJ02)
  IMP + H2O = 5-formamido-1-(5-phospho-D-ribosyl)imidazole-4-carboxamide [RHEA:18445]
  (6R)-10-formyltetrahydrofolate + 5-amino-1-(5-phospho-beta-D-ribosyl)imidazole-4-carboxamide = 5-formamido-1-(5-phospho-D-ribosyl)imidazole-4-carboxamide + (6S)-5,6,7,8-tetrahydrofolate [RHEA:22192]

Sub-pathway: N(1)-(5-phospho-D-ribosyl)glycinamide from 5-phospho-alpha-D-ribose 1-diphosphate
Step 1 of 2: amidophosphoribosyltransferase (EC 2.4.2.14). Genes: purF (BGLCM_0198, D1NUP2)
  5-phospho-beta-D-ribosylamine + L-glutamate + diphosphate = 5-phospho-alpha-D-ribose 1-diphosphate + L-glutamine + H2O [RHEA:14905]
Step 2 of 2: phosphoribosylamine--glycine ligase (EC 6.3.4.13). Genes: purD (BGLCM_0200, D1NUP4)
  5-phospho-beta-D-ribosylamine + glycine + ATP = N(1)-(5-phospho-beta-D-ribosyl)glycinamide + ADP + phosphate + H(+) [RHEA:17453]

Sub-pathway: N(2)-formyl-N(1)-(5-phospho-D-ribosyl)glycinamide from N(1)-(5-phospho-D-ribosyl)glycinamide (formate route)
Step 1 of 1: phosphoribosylglycinamide formyltransferase 2 (EC 6.3.1.21). Genes: purT (BGLCM_0186, D1NUM8)
  N(1)-(5-phospho-beta-D-ribosyl)glycinamide + formate + ATP = N(2)-formyl-N(1)-(5-phospho-beta-D-ribosyl)glycinamide + ADP + phosphate + H(+) [RHEA:24829]

Sub-pathway: 5-amino-1-(5-phospho-D-ribosyl)imidazole from N(2)-formyl-N(1)-(5-phospho-D-ribosyl)glycinamide
Step 2 of 2: phosphoribosylformylglycinamidine cyclo-ligase (EC 6.3.3.1). Genes: purM (BGLCM_0199, D1NUP3)
  2-formamido-N(1)-(5-O-phospho-beta-D-ribosyl)acetamidine + ATP = 5-amino-1-(5-phospho-beta-D-ribosyl)imidazole + ADP + phosphate + H(+) [RHEA:23032]

Sub-pathway: 5-amino-1-(5-phospho-D-ribosyl)imidazole-4-carboxylate from 5-amino-1-(5-phospho-D-ribosyl)imidazole (N5-CAIR route)
Step 1 of 2: 5-(carboxyamino)imidazole ribonucleotide synthase (EC 6.3.4.18). Genes: purK (BGLCM_0213, D1NUQ7)
  5-amino-1-(5-phospho-beta-D-ribosyl)imidazole + hydrogencarbonate + ATP = 5-carboxyamino-1-(5-phospho-D-ribosyl)imidazole + ADP + phosphate + 2 H(+) [RHEA:19317]
Step 2 of 2: 5-(carboxyamino)imidazole ribonucleotide mutase (EC 5.4.99.18). Genes: purE (BGLCM_0214, D1NUQ8)
  5-carboxyamino-1-(5-phospho-D-ribosyl)imidazole + H(+) = 5-amino-1-(5-phospho-D-ribosyl)imidazole-4-carboxylate [RHEA:13193]

Sub-pathway: 5-amino-1-(5-phospho-D-ribosyl)imidazole-4-carboxamide from 5-amino-1-(5-phospho-D-ribosyl)imidazole-4-carboxylate
Step 1 of 2: phosphoribosylaminoimidazolesuccinocarboxamide synthase (EC 6.3.2.6). Genes: purC (BGLCM_0187, D1NUM9)
  5-amino-1-(5-phospho-D-ribosyl)imidazole-4-carboxylate + L-aspartate + ATP = (2S)-2-[5-amino-1-(5-phospho-beta-D-ribosyl)imidazole-4-carboxamido]succinate + ADP + phosphate + 2 H(+) [RHEA:22628]
